Organism: Nocardia transvalensis. Proteins placed by automatic annotation (unreviewed entries).

Sub-pathway: isopentenyl diphosphate from 1-deoxy-D-xylulose 5-phosphate
Step 1 of 6: 1-deoxy-D-xylulose-5-phosphate reductoisomerase (EC 1.1.1.267). Genes: dxr (BJY24_000425, A0A7W9P9A7)
  2-C-methyl-D-erythritol 4-phosphate + NADP(+) = 1-deoxy-D-xylulose 5-phosphate + NADPH + H(+) [RHEA:13717]
Step 2 of 6: 2-C-methyl-D-erythritol 4-phosphate cytidylyltransferase (EC 2.7.7.60). Genes: ispD (BJY24_002181, A0A7W9PC04)
  2-C-methyl-D-erythritol 4-phosphate + CTP + H(+) = 4-CDP-2-C-methyl-D-erythritol + diphosphate [RHEA:13429]
Step 3 of 6: 4-(cytidine 5'-diphospho)-2-C-methyl-D-erythritol kinase (EC 2.7.1.148). Genes: ispE (BJY24_001596, A0A7W9PAX7)
  4-CDP-2-C-methyl-D-erythritol + ATP = 4-CDP-2-C-methyl-D-erythritol 2-phosphate + ADP + H(+) [RHEA:18437]
Step 4 of 6: 2-C-methyl-D-erythritol 2,4-cyclodiphosphate synthase (EC 4.6.1.12). Genes: ispF (BJY24_002182, A0A7W9PC96)
  4-CDP-2-C-methyl-D-erythritol 2-phosphate = 2-C-methyl-D-erythritol 2,4-cyclic diphosphate + CMP [RHEA:23864]
Step 5 of 6: (E)-4-hydroxy-3-methylbut-2-enyl-diphosphate synthase (flavodoxin) (EC 1.17.7.3). Genes: ispG (BJY24_000413, A0A7W9P8P4), ispG (BJY24_006328, A0A7W9ULC8)
  (2E)-4-hydroxy-3-methylbut-2-enyl diphosphate + oxidized [flavodoxin] + H2O + 2 H(+) = 2-C-methyl-D-erythritol 2,4-cyclic diphosphate + reduced [flavodoxin] [RHEA:43604]
Step 6 of 6: 4-hydroxy-3-methylbut-2-enyl diphosphate reductase (EC 1.17.7.4). Genes: ispH (BJY24_001437, A0A7W9UHB9)
  isopentenyl diphosphate + 2 oxidized [2Fe-2S]-[ferredoxin] + H2O = (2E)-4-hydroxy-3-methylbut-2-enyl diphosphate + 2 reduced [2Fe-2S]-[ferredoxin] + 2 H(+) [RHEA:24488]
  dimethylallyl diphosphate + 2 oxidized [2Fe-2S]-[ferredoxin] + H2O = (2E)-4-hydroxy-3-methylbut-2-enyl diphosphate + 2 reduced [2Fe-2S]-[ferredoxin] + 2 H(+) [RHEA:24825]
Step 6 of 6: 4-hydroxy-3-methylbut-2-enyl diphosphate reductase (EC 1.17.7.4). Genes: ispH (BJY24_006327, A0A7W9UM54)
  dimethylallyl diphosphate + 2 oxidized [2Fe-2S]-[ferredoxin] + H2O = (2E)-4-hydroxy-3-methylbut-2-enyl diphosphate + 2 reduced [2Fe-2S]-[ferredoxin] + 2 H(+) [RHEA:24825]
  isopentenyl diphosphate + 2 oxidized [2Fe-2S]-[ferredoxin] + H2O = (2E)-4-hydroxy-3-methylbut-2-enyl diphosphate + 2 reduced [2Fe-2S]-[ferredoxin] + 2 H(+) [RHEA:24488]

Pathway: isopentenyl diphosphate biosynthesis via DXP pathway (isoprenoid biosynthesis) in Nocardia transvalensis.
